# Bacterial chemotaxis - Hydrogenibacillus sp. N12
KEGG pathway hyi02030
Organism: Hydrogenibacillus sp. N12 (Prokaryotes > Bacteria > Bacilli > Hydrogenibacillus)
Derived from the reference map by orthology, which does not show that the pathway is active here.
Class: Cellular Processes > Cell motility

Interactions and regulation (reference wiring, genes placed by orthology):
K2M58_02945 [cheA] activates K2M58_02900 [cheY] by phosphorylation.
K2M58_02900 [cheY] acts indirectly on the complex of fliY + fliM + fliG.
K2M58_02900 [cheY] dissociates from K2M58_02955 [cheC].
K2M58_02955 [cheC] binds K2M58_02960 [cheD].
K2M58_02960 [cheD] activates K2M58_04630 [mcp] group (K2M58_04630 [mcp], K2M58_06785 [mcp], K2M58_10495 [mcp], K2M58_11400 [mcp]).
K2M58_04630 [mcp] group activates the complex of K2M58_02950 [cheW] + K2M58_02945 [cheA].
The complex of fliY + fliM + fliG acts indirectly on the complex of motA + motB.
K2M58_08365 [cheR] activates and inhibits K2M58_04630 [mcp] group by methylation.
fliY inhibits K2M58_02900 [cheY] by dephosphorylation.
D-Ribose activates rbsB.
Dipeptide activates K2M58_09510 [dppA].

Genes:
K2M58_04630: hypothetical protein [K03406]
K2M58_06785: methyl-accepting chemotaxis protein [K03406]
K2M58_10495: hypothetical protein [K03406]
K2M58_11400: methyl-accepting chemotaxis protein [K03406]
rbsB (K2M58_01455): ribose ABC transporter substrate-binding protein RbsB [K10439]
K2M58_09510: ABC transporter substrate-binding protein [K12368]
K2M58_02945: chemotaxis protein CheW [K03407; EC 2.7.13.3]
K2M58_02950: chemotaxis protein CheW [K03408]
K2M58_02900: response regulator [K03413]
K2M58_02955: chemotaxis protein CheC [K03410]
K2M58_02960: chemotaxis protein CheD [K03411; EC 3.5.1.44]
K2M58_08365: protein-glutamate O-methyltransferase CheR [K00575; EC 2.1.1.80]
fliG (K2M58_02840): flagellar motor switch protein FliG [K02410]
fliM (K2M58_02890): flagellar motor switch protein FliM [K02416]
fliY (K2M58_02895): flagellar motor switch phosphatase FliY [K02417]
motA (K2M58_06560): flagellar motor stator protein MotA [K02556]
motB (K2M58_06555): flagellar motor protein MotB [K02557]
